# Porphyrin metabolism - Flammeovirga yaeyamensis
KEGG pathway fya00860
Organism: Flammeovirga yaeyamensis (Prokaryotes > Bacteria > Bacteroidota > Flammeovirga)
The steps and any description are KEGG's general ones. This genome's genes are matched to them by orthology.
Class: Metabolism > Metabolism of cofactors and vitamins

Porphyrins are a group of chemical compounds with the backbone ring structure consisting of four linked pyrrole units. Metal complexes of porphyrins, as well as those of corrinoids with the one-carbon shorter ring structure, play important biological roles. They include iron-containing heme, magnesium-containing chlorophyll, nickel-containing coenzyme F430 and cobalt-containing cobamide (such as vitamin B12 coenzyme) as shown in this map.

## Heme biosynthesis, plants and bacteria, glutamate => heme (module M00121, complete in this genome)
1) L-Glutamate => L-Glutamyl-tRNA(Glu). tRNA(Glu) + L-Glutamate + ATP <=> L-Glutamyl-tRNA(Glu) + Diphosphate + AMP (R05578, EC 6.1.1.17). Catalysed by glutamyl-tRNA synthetase: KMW28_14050.
2) L-Glutamyl-tRNA(Glu) => (S)-4-Amino-5-oxopentanoate. L-Glutamyl-tRNA(Glu) + NADPH + H+ <=> (S)-4-Amino-5-oxopentanoate + tRNA(Glu) + NADP+ (R04109, EC 1.2.1.70). Catalysed by glutamyl-tRNA reductase: hemA (KMW28_05440), hemA (KMW28_07185).
3) (S)-4-Amino-5-oxopentanoate => 5-Aminolevulinate. 5-Aminolevulinate <=> (S)-4-Amino-5-oxopentanoate (R02272, EC 5.4.3.8). Catalysed by glutamate-1-semialdehyde 2,1-aminomutase: hemL (KMW28_09235).
4) 5-Aminolevulinate => Porphobilinogen. 2 5-Aminolevulinate <=> Porphobilinogen + 2 H2O (R00036, EC 4.2.1.24). Catalysed by porphobilinogen synthase: hemB (KMW28_13850).
5) Porphobilinogen => Hydroxymethylbilane. 4 Porphobilinogen + H2O <=> Hydroxymethylbilane + 4 Ammonia (R00084, EC 2.5.1.61). Catalysed by hydroxymethylbilane synthase: hemC (KMW28_19915).
6) Hydroxymethylbilane => Uroporphyrinogen III. Hydroxymethylbilane <=> Uroporphyrinogen III + H2O (R03165, EC 4.2.1.75). Catalysed by uroporphyrinogen-III synthase: KMW28_20340.
7) Uroporphyrinogen III => Coproporphyrinogen III. Uroporphyrinogen III <=> Coproporphyrinogen III + 4 CO2 (R03197, EC 4.1.1.37). Catalysed by uroporphyrinogen decarboxylase: hemE (KMW28_11655).
8) Coproporphyrinogen III => Protoporphyrinogen IX. Coproporphyrinogen III + Oxygen <=> Protoporphyrinogen IX + 2 CO2 + 2 H2O (R03220, EC 1.3.3.3). Catalysed by coproporphyrinogen III oxidase: hemF (KMW28_06370). Alternatively: Coproporphyrinogen III + 2 S-Adenosyl-L-methionine <=> Protoporphyrinogen IX + 2 CO2 + 2 L-Methionine + 2 5'-Deoxyadenosine (R06895, EC 1.3.98.3). Catalysed by oxygen-independent coproporphyrinogen III oxidase: hemN (KMW28_16465).
9) Protoporphyrinogen IX => Protoporphyrin. Protoporphyrinogen IX + 3 Oxygen <=> Protoporphyrin + 3 Hydrogen peroxide (R03222, EC 1.3.3.4). Catalysed by protoporphyrinogen/coproporphyrinogen III oxidase: hemG (KMW28_10415).
10) Protoporphyrin => Heme. Protoporphyrin + Fe2+ <=> Heme + 2 H+ (R00310, EC 4.98.1.1). Catalysed by protoporphyrin/coproporphyrin ferrochelatase: hemH (KMW28_11960).

## Heme biosynthesis, bacteria, glutamyl-tRNA => coproporphyrin III => heme (module M00926, partly present)
1) L-Glutamyl-tRNA(Glu) => (S)-4-Amino-5-oxopentanoate. Reaction R04109 (hemA), as in step 2 of module M00121.
2) (S)-4-Amino-5-oxopentanoate => 5-Aminolevulinate. Reaction R02272 (hemL), as in step 3 of module M00121.
3) 5-Aminolevulinate => Porphobilinogen. Reaction R00036 (hemB), as in step 4 of module M00121.
4) Porphobilinogen => Hydroxymethylbilane. Reaction R00084 (hemC), as in step 5 of module M00121.
5) Hydroxymethylbilane => Uroporphyrinogen III. Reaction R03165 (KMW28_20340), as in step 6 of module M00121.
6) Uroporphyrinogen III => Coproporphyrinogen III. Reaction R03197 (hemE), as in step 7 of module M00121.
7) Coproporphyrinogen III => Coproporphyrin III. Coproporphyrinogen III + 3 Oxygen <=> Coproporphyrin III + 3 Hydrogen peroxide (R04178, EC 1.3.3.15). Catalysed by protoporphyrinogen/coproporphyrinogen III oxidase: hemG.
8) Coproporphyrin III => Fe-coproporphyrin III. Fe-coproporphyrin III + 2 H+ <=> Coproporphyrin III + Fe2+ (R11329, EC 4.99.1.9). Catalysed by protoporphyrin/coproporphyrin ferrochelatase: hemH.
9) Fe-coproporphyrin III => Heme. Reaction R11522. No gene is listed for this step.

## Siroheme biosynthesis, glutamyl-tRNA => siroheme (module M00846, partly present)
1) L-Glutamyl-tRNA(Glu) => (S)-4-Amino-5-oxopentanoate. Reaction R04109 (hemA), as in step 2 of module M00121.
2) (S)-4-Amino-5-oxopentanoate => 5-Aminolevulinate. Reaction R02272 (hemL), as in step 3 of module M00121.
3) 5-Aminolevulinate => Porphobilinogen. Reaction R00036 (hemB), as in step 4 of module M00121.
4) Porphobilinogen => Hydroxymethylbilane. Reaction R00084 (hemC), as in step 5 of module M00121.
5) Hydroxymethylbilane => Uroporphyrinogen III. Reaction R03165 (KMW28_20340), as in step 6 of module M00121.
6) Uroporphyrinogen III => Precorrin 2. 2 S-Adenosyl-L-methionine + Uroporphyrinogen III <=> 2 S-Adenosyl-L-homocysteine + Precorrin 2 (R03194, EC 2.1.1.107). Catalysed by uroporphyrin-III C-methyltransferase: cobA (KMW28_06900), cobA (KMW28_07610).
7) Precorrin 2 => Sirohydrochlorin. Precorrin 2 + NAD+ <=> Sirohydrochlorin + NADH + H+ (R03947, EC 1.3.1.76). Catalysed by precorrin-2 dehydrogenase: KMW28_06905.
8) Sirohydrochlorin => Siroheme. Reaction R02864. No gene is listed for this step.

## Further reactions
- Hydrogenobyrinate a,c diamide => Cob(II)yrinate a,c diamide. Hydrogenobyrinate a,c diamide + Cobalt ion + ATP + H2O <=> Cob(II)yrinate a,c diamide + Orthophosphate + ADP + H+ (R05227, EC 6.6.1.2). Catalysed by cobaltochelatase CobN: KMW28_03550.
- Cob(II)yrinate a,c diamide => Adenosyl cobyrinate a,c diamide. 2 ATP + 2 Cob(II)yrinate a,c diamide + [Reduced NADPH---hemoprotein reductase] <=> 2 Triphosphate + 2 Adenosyl cobyrinate a,c diamide + [Oxidized NADPH---hemoprotein reductase] (R12184, EC 2.5.1.17). Catalysed by cob(I)alamin adenosyltransferase: KMW28_20420, KMW28_16510.
- Dimethylbenzimidazole => N1-(5-Phospho-alpha-D-ribosyl)-5,6-dimethylbenzimidazole. Nicotinate D-ribonucleotide + Dimethylbenzimidazole <=> Nicotinate + N1-(5-Phospho-alpha-D-ribosyl)-5,6-dimethylbenzimidazole + H+ (R04148, EC 2.4.2.21). Catalysed by nicotinate-nucleotide--dimethylbenzimidazole phosphoribosyltransferase: cobT (KMW28_21450).
- N1-(5-Phospho-alpha-D-ribosyl)-5,6-dimethylbenzimidazole => alpha-Ribazole. N1-(5-Phospho-alpha-D-ribosyl)-5,6-dimethylbenzimidazole + H2O <=> alpha-Ribazole + Orthophosphate (R04594, EC 3.1.3.73). Catalysed by alpha-ribazole phosphatase: KMW28_19420, cobC (KMW28_21460).
- Adenosine-GDP-cobinamide + alpha-Ribazole => Cobamide coenzyme. Cobamide coenzyme + GMP <=> Adenosine-GDP-cobinamide + alpha-Ribazole (R05223, EC 2.7.8.26). Catalysed by adenosylcobinamide-GDP ribazoletransferase: KMW28_21455.
- Cob(II)yrinate a,c diamide => Cob(I)yrinate a,c diamide. 2 Cob(II)yrinate a,c diamide + Reduced FMN <=> 2 Cob(I)yrinate a,c diamide + FMN + 2 H+ (R05218, EC 1.16.8.-). Catalysed by cob(II)yrinic acid a,c-diamide reductase: KMW28_11430.
- Cob(I)yrinate a,c diamide => Adenosyl cobyrinate a,c diamide. Cob(I)yrinate a,c diamide + ATP <=> Adenosyl cobyrinate a,c diamide + Triphosphate (R05220, EC 2.5.1.17). Catalysed by cob(I)alamin adenosyltransferase: KMW28_20420, KMW28_16510.
- Uroporphyrinogen I => Coproporphyrinogen I. Uroporphyrinogen I <=> Coproporphyrinogen I + 4 CO2 (R04972, EC 4.1.1.37). Catalysed by uroporphyrinogen decarboxylase: hemE.
- Protoporphyrin => Magnesium protoporphyrin. ATP + Protoporphyrin + Magnesium cation + H2O <=> ADP + Orthophosphate + Magnesium protoporphyrin + 2 H+ (R03877, EC 6.6.1.1). Catalysed by magnesium chelatase subunit I: KMW28_25780.
- Bilirubin beta-diglucuronide => D-Urobilinogen. Bilirubin beta-diglucuronide + 2 H2O + 3 Reduced acceptor <=> D-Urobilinogen + 2 D-Glucuronate + 3 Acceptor (R04979, EC 3.2.1.31). Catalysed by beta-glucuronidase: KMW28_06465.
- Heme => Heme O. Heme + H2O + trans,trans-Farnesyl diphosphate <=> Heme O + Diphosphate (R07411, EC 2.5.1.141). Catalysed by heme o synthase: cyoE (KMW28_09850).
- Heme O => Heme A. Heme O + H2O + 2 Acceptor <=> Heme A + 2 Reduced acceptor (R07412, EC 1.17.99.9). Catalysed by heme a synthase: KMW28_09845.
- Cob(I)alamin => Cobamide coenzyme. ATP + Cob(I)alamin <=> Triphosphate + Cobamide coenzyme (R01492, EC 2.5.1.17). Catalysed by cob(I)alamin adenosyltransferase: KMW28_20420, KMW28_16510.
- Cobinamide => Adenosyl cobinamide. ATP + Cobinamide <=> Triphosphate + Adenosyl cobinamide (R07268, EC 2.5.1.17). Catalysed by cob(I)alamin adenosyltransferase: KMW28_20420, KMW28_16510.

## Modules complete in this genome
- Heme biosynthesis, plants and bacteria, glutamate => heme (M00121)
